One subsystem of KBase model GCF_000196895.1, a genome-scale metabolic model of Halalkalicoccus jeotgali B3: 6 reactions and 5 genes.
The model file names no subsystems; reactions are grouped by the subsystem or pathway that their identifiers have in BiGG, VMH, KEGG or MetaCyc, so a group may be only a fragment of its pathway.

1. Lactose galactohydrolase, EC 3.2.1.108, 3.2.1.23
   H2O + LACT <-> D-Glucose + Galactose  (cytosol)
   Genes: HACJB3_RS15975 and HACJB3_RS16195

2. Maltodextrin glucosidase (maltopentaose)
   H2O + Maltopentaose <-> D-Glucose + Maltotetraose  (cytosol)
   Genes: HACJB3_RS03245

3. Maltodextrin glucosidase (maltohexaose)
   H2O + Maltohexaose <-> D-Glucose + Maltopentaose  (cytosol)
   Genes: HACJB3_RS03245

4. Maltodextrin glucosidase (maltotetraose)
   H2O + Maltotetraose <-> D-Glucose + Amylotriose  (cytosol)
   Genes: HACJB3_RS03245

5. Maltodextrin glucosidase (maltoheptaose)
   H2O + Maltoheptaose <-> D-Glucose + Maltohexaose  (cytosol)
   Genes: HACJB3_RS03245

6. Acetyl-CoA:maltose O-acetyltransferase, EC 2.3.1.79
   Acetyl-CoA + Maltose -> CoA + Acetyl-maltose  (cytosol)
   Genes: HACJB3_RS04180 and HACJB3_RS13935

Genes: HACJB3_RS03245, HACJB3_RS15975, HACJB3_RS16195, HACJB3_RS04180, HACJB3_RS13935

Subsystem: Alternate Carbon Metabolism